# External stimuli response > pathogen > pattern-triggered immunity (PTI) network > fungal elicitor response > CERK1-LYK5 chitin receptor complex > component CERK1

Organism: Spirodela polyrhiza
Source: MapMan bin assignment (MapMan store resource 545)

Genes assigned to this bin (1):
- spipo4g0065000

Identifier: 26.9.1.2.1.2
Parent bin: External stimuli response > pathogen > pattern-triggered immunity (PTI) network > fungal elicitor response > CERK1-LYK5 chitin receptor complex
